Sphingolipid metabolism in Bipolaris sorokiniana
Subsystem of Bipolaris sorokiniana CarveFungi after stoichiometry correction (JorgeAEP/JorgeEspejel_MasterThesis), a genome-scale metabolic model of Bipolaris sorokiniana. It holds 15 reactions and 10 genes.
The model file names no subsystems; reactions are grouped by the subsystem or pathway that their identifiers have in BiGG, VMH, KEGG or MetaCyc, so a group may be only a fragment of its pathway.

1. Palmitoyl-CoA:L-serine C-palmitoyltransferase (decarboxylating) (2.3.1.50)
   H+ + palmitoyl-CoA(4-) + L-serine zwitterion → 3-dehydrosphinganinium(1+) + CO2 + coenzyme A(4-)  (cytosol)
   Genes: XP_007702041.1

2. Sphinganine:NADP+ 3-oxidoreductase (1.1.1.102)
   3-dehydrosphinganinium(1+) + H+ + NADPH(4-) → NADP(3-) + sphinganine(1+)  (cytosol)
   Genes: XP_007702971.1

3. sphinganine,ferrocytochrome b5:oxygen oxidoreductase (C4-hydroxylating)(1.14.18.5)
   2 H+ + 2 ferrocytochrome b5 + dioxygen + sphinganine(1+) → H2O + 2 ferricytochrome b5 + phytosphingosine(1+)  (cytosol)
   Genes: XP_007705752.1

4. ATP:sphinganine 1-phosphotransferase (2.7.1.91)
   ATP(4-) + sphinganine(1+) → ADP(3-) + H+ + sphinganine 1-phosphate  (cytosol)
   Genes: XP_007705892.1

5. 3-sn-phosphatidate phosphohydrolase (3.1.3.4)
   H2O + sphinganine 1-phosphate → phosphate + sphinganine(1+)  (cytosol)
   Genes: XP_007706036.1

6. Sphinganine-1-phosphate pamlmitaldehyde-lyase (4.1.2.27)
   sphinganine 1-phosphate → O-phosphonatoethanaminium(1-) + hexadecanal  (cytosol)
   Genes: XP_007700143.1

7. ATP:sphingosine 1-phosphotransferase (2.7.1.91)
   ATP(4-) + sphingosine(1+) → ADP(3-) + H+ + sphingosine 1-phosphate(1-)  (cytosol)
   Genes: XP_007705892.1

8. Sphingomyelin cholinephosphohydrolase (3.1.4.12)
   sphingomyelin 26 + H2O + 3 H+ → ceramide C (C26) + choline phosphate(1-)  (cytosol)
   Genes: XP_007697828.1

9. (2.4.1.80)
   ceramide C (C26) + UDP-D-glucose(2-) → beta-D-glucosyl-N-acylsphingosine 26 + H+ + UDP(3-)  (cytosol)
   Genes: XP_007697025.1

10. D-Glucosyl-N-acylsphingosine glucohydrolase (3.2.1.45)
   beta-D-glucosyl-N-acylsphingosine 26 + H2O → ceramide C (C26) + alpha-D-glucose  (cytosol)
   Genes: XP_007695168.1

11. dihydroceramide.ferrocytochrome b5:oxygen oxidoreductase (4.5-dehydrogenating) (1.14.19.17)
   ceramide C (C26) + 2 H+ + 2 ferrocytochrome b5 + 2 dioxygen → ceramide D (C26) + H2O + 2 ferricytochrome b5  (cytosol)
   Genes: XP_007696042.1

12. Sphingomyelin cholinephosphohydrolase (3.1.4.12)
   sphingomyelin 24 + H2O + 3 H+ → ceramide C (C24) + choline phosphate(1-)  (cytosol)
   Genes: XP_007697828.1

13. (2.4.1.80)
   ceramide C (C24) + UDP-D-glucose(2-) → beta-D-glucosyl-N-acylsphingosine 24 + H+ + UDP(3-)  (cytosol)
   Genes: XP_007697025.1

14. D-Glucosyl-N-acylsphingosine glucohydrolase (3.2.1.45)
   beta-D-glucosyl-N-acylsphingosine 24 + H2O → ceramide C (C24) + alpha-D-glucose  (cytosol)
   Genes: XP_007695168.1

15. dihydroceramide.ferrocytochrome b5:oxygen oxidoreductase (4.5-dehydrogenating) (1.14.19.17)
   ceramide C (C24) + 2 H+ + 2 ferrocytochrome b5 + 2 dioxygen → ceramide D (C24) + H2O + 2 ferricytochrome b5  (cytosol)
   Genes: XP_007696042.1

Genes: XP_007702971.1, XP_007705752.1, XP_007702041.1, XP_007697025.1, XP_007705892.1, XP_007706036.1, XP_007695168.1, XP_007700143.1, XP_007696042.1, XP_007697828.1